Organism: Coffea canephora
Source: MapMan bin assignment (PLAZA 5.0)

Factor (1):
Cc10_g05060

Factor (1):
Cc02_g04680

Factor (1):
Cc01_g20090

MapMan bin: Protein biosynthesis > ribosome biogenesis > small ribosomal subunit (SSU) > SSU processome > pre-40S ribosomal subunit nuclear assembly > UtpA module
Identifier: 17.1.3.2.1.2
Parent bin: Protein biosynthesis > ribosome biogenesis > small ribosomal subunit (SSU) > SSU processome > pre-40S ribosomal subunit nuclear assembly
Child terms with annotated genes: Protein biosynthesis > ribosome biogenesis > small ribosomal subunit (SSU) > SSU processome > pre-40S ribosomal subunit nuclear assembly > UtpA module > assembly factor (UTP4/PCN) (1); Protein biosynthesis > ribosome biogenesis > small ribosomal subunit (SSU) > SSU processome > pre-40S ribosomal subunit nuclear assembly > UtpA module > assembly factor (UTP10) (1); Protein biosynthesis > ribosome biogenesis > small ribosomal subunit (SSU) > SSU processome > pre-40S ribosomal subunit nuclear assembly > UtpA module > assembly factor (SWA1) (1)
